GRMZM2G069486 targets
Zea mays, PlantRegMap

Family: BES1
Method: promoter motif matches that lie in conserved elements or pass the FunTFBS conservation filter

Targets with a functional binding site (FunTFBS) (21):
GRMZM2G016513 GRMZM2G058070 GRMZM2G060702 GRMZM2G080839 GRMZM2G088961 GRMZM2G095778 GRMZM2G102790 GRMZM2G109564 GRMZM2G115707 GRMZM2G118657 GRMZM2G123870 GRMZM2G127067 GRMZM2G149360 GRMZM2G347717 GRMZM2G360234 GRMZM2G388155 GRMZM2G460396 GRMZM5G804323 GRMZM5G805002 GRMZM5G840909 ts1

Targets with a motif in a conserved element (44):
GRMZM2G410152, GRMZM2G134738, GRMZM2G330384, GRMZM2G171852, GRMZM5G887911, GRMZM2G101519, GRMZM2G179761, GRMZM2G158479, GRMZM2G054916, GRMZM2G428555, AC212835.3_FG010, OBAP1A, GRMZM2G127945, GRMZM2G047124, GRMZM2G173377, GRMZM2G036411, GRMZM2G033828, GRMZM2G083248, GRMZM2G106928, GRMZM2G032367, GRMZM2G035153, GRMZM2G152796, GRMZM2G081915, GRMZM2G074401, GRMZM5G804671,
GRMZM2G413829, GRMZM2G174396, AC197699.3_FG003, GRMZM2G168690, GRMZM2G040300, GRMZM2G127379, GRMZM2G113287, GRMZM2G337128, GRMZM2G035741, GRMZM2G010290, GRMZM2G090736, GRMZM2G035325, GRMZM2G065896, AC206184.4_FG002, GRMZM2G389768, GRMZM2G157267, sbp21, GRMZM5G812548, MIR164h
